One subsystem of Gut microbiome atlas model msp_0888, a genome-scale metabolic model of unclassified Muribaculaceae (metagenomic species pangenome msp_0888): 5 reactions.
The model file names no subsystems; reactions are grouped by the subsystem or pathway that their identifiers have in BiGG, VMH, KEGG or MetaCyc, so a group may be only a fragment of its pathway.

- NADH + H+ + 4-Oxobutanoate → NAD + 4-Hydroxybutanoate in the cytosol. 4-Hydroxybutanoate:NAD+ oxidoreductase (EC 1.1.1.61), no gene assigned.
- Acetyl-CoA + 4-Hydroxybutanoate ⇌ Acetate + 4-Hydroxybutyryl-CoA in the cytosol. acetyl-CoA: 4-hydroxybutanoate CoA transferase (EC 2.8.3.-), no gene assigned.
- Acetate + Butyryl-CoA → Acetyl-CoA + Butyrate in the cytosol. Butanoyl-CoA:acetate CoA-transferase (EC 2.8.3.8), no gene assigned.
- 4-Hydroxybutyryl-CoA ⇌ H2O + 3-Butenoyl-CoA in the cytosol. 4-hydroxybutyryl-CoA dehydratase (EC 4.2.1.120), no gene assigned.
- 3-Butenoyl-CoA ⇌ Crotonyl-CoA in the cytosol. Vinylacetyl-CoA delta3-delta2-isomerase (EC 5.3.3.3), no gene assigned.

Subsystem: Butanoate metabolism